Selenocysteinyl-tRNA(Sec) biosynthesis in Seinonella peptonophila

Class: Aminoacyl-tRNA biosynthesis. Proteins placed by automatic annotation (unreviewed entries).

Sub-pathway: L-seryl-tRNA(Sec) from L-serine and tRNA(Sec)
Step 1 of 1: serine--tRNA ligase (EC 6.1.1.11). Genes: serS (SAMN05444392_10456, A0A1M4X0U9)
  tRNA(Sec) + L-serine + ATP = L-seryl-tRNA(Sec) + AMP + diphosphate + H(+) [RHEA:42580]
  tRNA(Ser) + L-serine + ATP = L-seryl-tRNA(Ser) + AMP + diphosphate + H(+) [RHEA:12292]
